Gut microbiome atlas model msp_0319: Drug metabolism - cytochrome P450
Organism: unclassified Clostridiales 5 (metagenomic species pangenome msp_0319)
4 reactions.
The model file names no subsystems; reactions are grouped by the subsystem or pathway that their identifiers have in BiGG, VMH, KEGG or MetaCyc, so a group may be only a fragment of its pathway.

1. aldophosphamide:glutathione R-transferase, EC 2.5.1.18
   GSH + Aldophosphamide <-> H2O + 4-Glutathionyl cyclophosphamide  (cytosol)

2. alcophosphamide:NAD+ oxidoreductase, EC 1.1.1.1
   NADH + H+ + Aldophosphamide <-> NAD + Alcophosphamide  (cytosol)

3. 2-phenyl-1,3-propanediol monocarbamate:NAD+ oxidoreductase, EC 1.1.1.1
   NADH + H+ + 3-Carbamoyl-2-phenylpropionaldehyde -> NAD + 2-Phenyl-1,3-propanediol monocarbamate  (cytosol)

4. 4-hydroxy-5-phenyltetrahydro-1,3-oxazin-2-one:NAD+ oxidoreductase, EC 1.1.1.1
   NADH + H+ + 5-Phenyl-1,3-oxazinane-2,4-dione -> NAD + 4-Hydroxy-5-phenyltetrahydro-1,3-oxazin-2-one  (cytosol)